# PRK2A
Organism: Arabidopsis thaliana

Ligands in cell-cell communication lists:
1. PLA2-BETA (Phospholipase A2-beta): listed by PlantPhoneDB; from STRING